L-serine biosynthesis in Paenarthrobacter aurescens

Class: Amino-acid biosynthesis. Proteins placed by automatic annotation (unreviewed entries).

Sub-pathway: L-serine from 3-phospho-D-glycerate
Step 1 of 3: phosphoglycerate dehydrogenase (EC 1.1.1.95); 2-oxoglutarate reductase (EC 1.1.1.399). Genes: AAU01_31840 (A0A4Y3NNT6)
  (2R)-3-phosphoglycerate + NAD(+) = 3-phosphooxypyruvate + NADH + H(+) [RHEA:12641]
  (R)-2-hydroxyglutarate + NAD(+) = 2-oxoglutarate + NADH + H(+) [RHEA:49612]
Step 2 of 3: phosphoserine transaminase (EC 2.6.1.52). Genes: serC (AAU01_35360, A0A4Y3NP98)
  O-phospho-L-serine + 2-oxoglutarate = 3-phosphooxypyruvate + L-glutamate [RHEA:14329]
  4-(phosphooxy)-L-threonine + 2-oxoglutarate = (R)-3-hydroxy-2-oxo-4-phosphooxybutanoate + L-glutamate [RHEA:16573]
Step 3 of 3: phosphoserine phosphatase (EC 3.1.3.3). Genes: AAU01_25770 (A0A4Y3NDQ7)
  O-phospho-L-serine + H2O = L-serine + phosphate [RHEA:21208]
  O-phospho-D-serine + H2O = D-serine + phosphate [RHEA:24873]
